# Protein export - Marinobacter salinisoli
KEGG pathway msan03060
Organism: Marinobacter salinisoli (Prokaryotes > Bacteria > other Gammaproteobacteria > Marinobacter)
Genes are placed on KEGG's reference pathway by orthology. The organism may not use every step.
Class: Genetic Information Processing > Folding, sorting and degradation

The protein export is the active transport of proteins from the cytoplasm to the exterior of the cell, or to the periplasmic compartment in Gram-negative bacteria. The sec dependent pathway is the general protein export system that transports newly synthesized proteins into or across the cell membrane. The translocation channel is formed from a conserved trimeric membrane protein complex, called the Sec61/SecY complex. The twin-arginine translocation (Tat) pathway is another protein transport system that transports folded proteins in bacteria, archaea, and chloroplasts. Many Tat systems comprise three functionally different membrane proteins, TatA, TatB, and TatC, but TatA and TatE seem to have overlapping functions, with TatA having by far the more important role.

Genes:
  secY (LPB19_06395): preprotein translocase subunit SecY [K03076]
  secE (LPB19_06230): preprotein translocase subunit SecE [K03073]
  secG (LPB19_01080): preprotein translocase subunit SecG [K03075]
  secD (LPB19_12970): protein translocase subunit SecD [K03072]
  secF (LPB19_12965): protein translocase subunit SecF [K03074]
  yajC (LPB19_12975): preprotein translocase subunit YajC [K03210]
  yidC (LPB19_03870): membrane protein insertase YidC [K03217]
  secA (LPB19_07285): preprotein translocase subunit SecA [K03070; EC 7.4.2.8]
  secB (LPB19_00530): protein-export chaperone SecB [K03071]
  ffh (LPB19_07875): signal recognition particle protein [K03106; EC 3.6.5.4]
  ftsY (LPB19_02905): signal recognition particle-docking protein FtsY [K03110]
  tatA (LPB19_01585): Sec-independent protein translocase subunit TatA [K03116]
  tatB (LPB19_01590): twin-arginine translocase subunit TatB [K03117]
  tatC (LPB19_01595): twin-arginine translocase subunit TatC [K03118]
  lepB (LPB19_08000): signal peptidase I [K03100; EC 3.4.21.89]
  lspA (LPB19_06960): signal peptidase II [K03101; EC 3.4.23.36]
